Glycerophospholipid metabolism - Skermania pinensis
KEGG pathway spin00564
Organism: Skermania pinensis (Prokaryotes > Bacteria > Actinomycetota > Skermania)
Derived from the reference map by orthology, which does not show that the pathway is active here.
Class: Metabolism > Lipid metabolism

Phosphatidylethanolamine (PE) biosynthesis, PA => PS => PE (module M00093, complete in this genome):
1) Phosphatidate => CDP-diacylglycerol. CTP + Phosphatidate <=> Diphosphate + CDP-diacylglycerol (R01799, EC 2.7.7.41). Catalysed by phosphatidate cytidylyltransferase: KV203_12040.
2) CDP-diacylglycerol => Phosphatidylserine. CDP-diacylglycerol + L-Serine <=> CMP + Phosphatidylserine (R01800, EC 2.7.8.8). Catalysed by CDP-diacylglycerol---serine O-phosphatidyltransferase: KV203_02305.
3) Phosphatidylserine => Phosphatidylethanolamine. Phosphatidylserine <=> Phosphatidylethanolamine + CO2 (R02055, EC 4.1.1.65). Catalysed by phosphatidylserine decarboxylase: KV203_02310.

Further reactions:
* Phosphatidylcholine => Choline phosphate + 1,2-Diacyl-sn-glycerol. Phosphatidylcholine + H2O <=> 1,2-Diacyl-sn-glycerol + Choline phosphate (R01312, EC 3.1.4.3). Catalysed by phospholipase C: KV203_11355.
* sn-Glycero-3-phosphocholine => sn-Glycerol 3-phosphate + Choline. sn-Glycero-3-phosphocholine + H2O <=> Choline + sn-Glycerol 3-phosphate (R01030, EC 3.1.4.46). Catalysed by glycerophosphoryl diester phosphodiesterase: KV203_00585.
* sn-Glycerol 3-phosphate <=> Glycerone phosphate. sn-Glycerol 3-phosphate + NAD+ <=> Glycerone phosphate + NADH + H+ (R00842, EC 1.1.1.94). Catalysed by glycerol-3-phosphate dehydrogenase (NAD(P)+): KV203_12365.
* 1-Acyl-sn-glycerol 3-phosphate => Phosphatidate. Phosphatidate + CoA <=> 1-Acyl-sn-glycerol 3-phosphate + Acyl-CoA (R02241, EC 2.3.1.51). Catalysed by 1-acyl-sn-glycerol-3-phosphate acyltransferase: KV203_06805.
* sn-Glycerol 3-phosphate <=> Glycerone phosphate. sn-Glycerol 3-phosphate + NADP+ <=> Glycerone phosphate + NADPH + H+ (R00844, EC 1.1.1.94). Catalysed by glycerol-3-phosphate dehydrogenase (NAD(P)+): KV203_12365.
* sn-Glycerol 3-phosphate <=> Glycerone phosphate. sn-Glycerol 3-phosphate + FAD <=> Glycerone phosphate + FADH2 (R00848, EC 1.1.5.3). Catalysed by glycerol-3-phosphate dehydrogenase: KV203_04195, KV203_15990.
* sn-Glycerol 3-phosphate => 1-Acyl-sn-glycerol 3-phosphate. sn-Glycerol 3-phosphate + Acyl-CoA <=> 1-Acyl-sn-glycerol 3-phosphate + CoA (R00851, EC 2.3.1.15). Catalysed by glycerol-3-phosphate O-acyltransferase: KV203_16410.
* Phosphatidylethanolamine => Ethanolamine phosphate + 1,2-Diacyl-sn-glycerol. Phosphatidylethanolamine + H2O <=> 1,2-Diacyl-sn-glycerol + Ethanolamine phosphate (R02052, EC 3.1.4.3). Catalysed by phospholipase C: KV203_11355.
* Ethanolamine <=> Acetaldehyde. Ethanolamine <=> Acetaldehyde + Ammonia (R00749, EC 4.3.1.7). Catalysed by ethanolamine ammonia-lyase large subunit: KV203_12885; ethanolamine ammonia-lyase small subunit: eutC (KV203_12890).
* sn-Glycero-3-phosphoethanolamine => Ethanolamine + sn-Glycerol 3-phosphate. sn-Glycero-3-phosphoethanolamine + H2O <=> Ethanolamine + sn-Glycerol 3-phosphate (R01470, EC 3.1.4.46). Catalysed by glycerophosphoryl diester phosphodiesterase: KV203_00585.
* CDP-diacylglycerol => Phosphatidylglycerophosphate. CDP-diacylglycerol + sn-Glycerol 3-phosphate <=> CMP + Phosphatidylglycerophosphate (R01801, EC 2.7.8.5). Catalysed by CDP-diacylglycerol---glycerol-3-phosphate 3-phosphatidyltransferase: pgsA (KV203_11560).
* Phosphatidylglycerol => 1,2-Diacyl-sn-glycerol + 1,2-Diacyl-sn-glycerol. Phosphatidylglycerol + H2O <=> 1,2-Diacyl-sn-glycerol + sn-Glycerol 3-phosphate (R02027, EC 3.1.4.3). Catalysed by phospholipase C: KV203_11355.
* CDP-diacylglycerol + Phosphatidylglycerol => Cardiolipin. Phosphatidylglycerol + CDP-diacylglycerol <=> Cardiolipin + CMP (R02030, EC 2.7.8.41). Catalysed by cardiolipin synthase (CMP-forming): KV203_10695.

Modules complete in this genome:
* Phosphatidylethanolamine (PE) biosynthesis, PA => PS => PE (M00093)
